Nucleotide Metabolism in Flaviramulus ichthyoenteri Th78
Subsystem of EMBL GEMs Flaviramulus ichthyoenteri Th78, a genome-scale metabolic model of Flaviramulus ichthyoenteri Th78. It holds 3 reactions and 3 genes.
The model file names no subsystems; reactions are grouped by the subsystem or pathway that their identifiers have in BiGG, VMH, KEGG or MetaCyc, so a group may be only a fragment of its pathway.

reaction | equation | compartment | EC | gene rule | PMID
Adenylate kinase (Inorganic triphosphate) | AMP + Inorganic triphosphate <-> ADP + Diphosphate | cytosol | 2.7.4.3 | WP_081997716.1 | -
CMP deaminase | CMP + H+ + H2O -> Ammonium + UMP | cytosol | 3.5.4.12 | WP_034042712.1 | -
CTP synthase  NH3 | ATP + Ammonium + UTP -> ADP + CTP + 2 H+ + Phosphate | cytosol | 6.3.4.2 | WP_034041154.1 | -

Genes: WP_081997716.1, WP_034042712.1, WP_034041154.1